Organism: Mus musculus (translated from human by orthology)
Evidence: text mining, prediction, high-throughput screens or automatic expansion of pathway diagrams; not curated as such by hand

Text-mined or predicted regulation:
1. Nr3c2 induces transcription of [this gene product] [ExTRI; PMID 24026182]
2. Transcription factors without a cited paper, each regulates transcription of [this gene product]: Cdx2, Elf3, Foxp1, Gata6, Hhex, Hnf1b, Hoxb13, Klf6, Kmt2a, Mnt, Pou4f2, Zfp217 [ReMap, DoRothEA confidence D]; Cebpa, Ctcf, E2f4, Esr1, Ets1, Hnf4a, Mitf, Prdm14, Sox2, Spi1, Stat1, Tal1, Tfap2c, Tp53 [PAZAR, DoRothEA confidence D]; Foxa1, Gata2, Gata3 [PAZAR, ReMap, DoRothEA confidence B]; Rad21 [ENCODE-proximal]; Runx3 [HOCOMOCO, ReMap, DoRothEA confidence C]

Target: Mllt3
Identifier: A2AM29
Protein name: Protein AF-9